Organism: Brachypodium distachyon
Source: MapMan bin assignment (PLAZA 5.0)

Genes assigned to this bin (1):
- LOC100840159 (cleavage stimulating factor 64)

MapMan bin: RNA processing > RNA 3'-end processing > mRNA polyadenylation > Cleavage Stimulatory Factor (CstF) complex > component CstF64/Rna15
Identifier: 16.3.1.3.2
Parent bin: RNA processing > RNA 3'-end processing > mRNA polyadenylation > Cleavage Stimulatory Factor (CstF) complex
